RNA processing > RNA modification > adenosine deamination > tRNA adenosine deaminase (TAD1)
Durio zibethinus, MapMan bin assignment (PLAZA 5.0)

Identifier: 16.5.1.1
Parent bin: RNA processing > RNA modification > adenosine deamination

Genes assigned to this bin (1):
- Duzib138G1514
